EMBL GEMs Porphyromonas levii DSM 23370: Nucleotide Metabolism
Organism: Porphyromonas levii DSM 23370
4 reactions and 4 genes.
The model file names no subsystems; reactions are grouped by the subsystem or pathway that their identifiers have in BiGG, VMH, KEGG or MetaCyc, so a group may be only a fragment of its pathway.

reaction | equation | compartment | EC | gene rule | PMID
Adenylate kinase (Inorganic triphosphate) | AMP + Inorganic triphosphate <-> ADP + Diphosphate | cytosol | 2.7.4.3 | IX315_RS08795 | -
CMP deaminase | CMP + H+ + H2O -> Ammonium + UMP | cytosol | 3.5.4.12 | WP_018357956.1 | -
CTP synthase  NH3 | ATP + Ammonium + UTP -> ADP + CTP + 2 H+ + Phosphate | cytosol | 6.3.4.2 | WP_018359374.1 | -
5-Methylcytosine aminohydrolase | H+ + H2O + 5-Methylcytosine <-> Ammonium + Thymine | cytosol | 3.5.4.1 | IX315_RS06345 | -

Genes: IX315_RS08795, WP_018357956.1, WP_018359374.1, IX315_RS06345